Vesicle trafficking > post-Golgi trafficking > clathrin coated vesicle (CCV) machinery > AP-4 vacuole cargo adaptor complex
Solanum lycopersicum, MapMan bin assignment (PLAZA 5.0)

Identifier: 22.3.1.5
Parent bin: Vesicle trafficking > post-Golgi trafficking > clathrin coated vesicle (CCV) machinery
Child terms with annotated genes: Vesicle trafficking > post-Golgi trafficking > clathrin coated vesicle (CCV) machinery > AP-4 vacuole cargo adaptor complex > large subunit epsilon (AP4E) (1); Vesicle trafficking > post-Golgi trafficking > clathrin coated vesicle (CCV) machinery > AP-4 vacuole cargo adaptor complex > large subunit beta (AP4B) (1); Vesicle trafficking > post-Golgi trafficking > clathrin coated vesicle (CCV) machinery > AP-4 vacuole cargo adaptor complex > medium subunit mu (AP4M) (1); Vesicle trafficking > post-Golgi trafficking > clathrin coated vesicle (CCV) machinery > AP-4 vacuole cargo adaptor complex > small subunit sigma (AP4S) (1)

Vesicle trafficking > post-Golgi trafficking > clathrin coated vesicle (CCV) machinery > AP-4 vacuole cargo adaptor complex > large subunit epsilon (AP4E) (1):
LOC101246170

Vesicle trafficking > post-Golgi trafficking > clathrin coated vesicle (CCV) machinery > AP-4 vacuole cargo adaptor complex > large subunit beta (AP4B) (1):
- LOC101055510 (Hop-interacting protein THI006)

Vesicle trafficking > post-Golgi trafficking > clathrin coated vesicle (CCV) machinery > AP-4 vacuole cargo adaptor complex > medium subunit mu (AP4M) (1):
LOC101252774

Vesicle trafficking > post-Golgi trafficking > clathrin coated vesicle (CCV) machinery > AP-4 vacuole cargo adaptor complex > small subunit sigma (AP4S) (1):
LOC101264931
